Organism: Sapayoa aenigma. Proteins placed by automatic annotation (unreviewed entries).

Member: thymidylate synthase (EC 2.1.1.45). Genes: Tyms (SAPAEN_R14189, A0A7K7TJT0)
  dUMP + (6R)-5,10-methylene-5,6,7,8-tetrahydrofolate = 7,8-dihydrofolate + dTMP [RHEA:12104]

Pathway: dTTP biosynthesis (pyrimidine metabolism) in Sapayoa aenigma.
